Sphingolipid metabolism - Kushneria phosphatilytica
KEGG pathway kuy00600
Organism: Kushneria phosphatilytica (Prokaryotes > Bacteria > other Gammaproteobacteria > Kushneria)
Projected from a reference pathway through KEGG orthologs, so not all of it need apply to this organism.
Class: Metabolism > Lipid metabolism

[Reactions]
* Palmitoyl-CoA => 3-Dehydrosphinganine. Palmitoyl-CoA + L-Serine <=> 3-Dehydrosphinganine + CoA + CO2 (R01281, EC 2.3.1.50). Catalysed by serine palmitoyltransferase: FY550_03245.
* 3-Dehydrosphinganine => Oxidized ceramide. 3-Dehydrosphinganine + Acyl-CoA <=> Oxidized ceramide + CoA (R13552, EC 2.3.1.-). Catalysed by bacterial ceramide synthase: FY550_15850.
* Oxidized ceramide <=> Dihydroceramide (R13564, EC 1.-.-.-). Catalysed by ceramide reductase: FY550_03255.
